# Lipoic acid metabolism - Methanoculleus marisnigri
KEGG pathway mem00785
Organism: Methanoculleus marisnigri (Prokaryotes > Archaea > Methanobacteriota > Methanoculleus)
Projected from a reference pathway through KEGG orthologs, so not all of it need apply to this organism.
Class: Metabolism > Metabolism of cofactors and vitamins

Reactions:
- Enzyme N6-(dihydrolipoyl)lysine <=> Enzyme N6-(lipoyl)lysine. Enzyme N6-(dihydrolipoyl)lysine + NAD+ <=> Enzyme N6-(lipoyl)lysine + NADH + H+ (R07618, EC 1.8.1.4). Catalysed by dihydrolipoyl dehydrogenase: Memar_0490.
- Dihydrolipoylprotein <=> Lipoylprotein. Dihydrolipoylprotein + NAD+ <=> Lipoylprotein + NADH + H+ (R03815, EC 1.8.1.4). Catalysed by dihydrolipoyl dehydrogenase: Memar_0490.

Compounds on the reference map, across all species:
CO2; Ammonia; Pyruvate; Acetyl-CoA; 2-Oxoglutarate; Glycine; Thiamin diphosphate; Succinyl-CoA; Tetrahydrofolate; 3-Methyl-2-oxobutanoic acid; 5,10-Methylenetetrahydrofolate; 4-Methyl-2-oxopentanoate; 2-Oxoadipate; Glutaryl-CoA; 2-Methylpropanoyl-CoA; (S)-3-Methyl-2-oxopentanoic acid; [Protein]-S8-aminomethyldihydrolipoyllysine; Octanoyl-CoA; Lipoylprotein; Dihydrolipoate; 3-Methylbutanoyl-CoA; Dihydrolipoylprotein; 2-(alpha-Hydroxyethyl)thiamine diphosphate; 3-Carboxy-1-hydroxypropyl-ThPP; Octanoyl-[acp]; [Dihydrolipoyllysine-residue succinyltransferase] S-glutaryldihydrolipoyllysine; Octanoic acid; Enzyme N6-(lipoyl)lysine; Enzyme N6-(dihydrolipoyl)lysine; 3-Methyl-1-hydroxybutyl-ThPP; [Dihydrolipoyllysine-residue (2-methylpropanoyl)transferase] S-(3-methylbutanoyl)dihydrolipoyllysine; 2-Methyl-1-hydroxypropyl-ThPP; [Dihydrolipoyllysine-residue (2-methylpropanoyl)transferase] S-(2-methylpropanoyl)dihydrolipoyllysine; 2-Methyl-1-hydroxybutyl-ThPP; [Dihydrolipoyllysine-residue (2-methylpropanoyl)transferase] S-(2-methylbutanoyl)dihydrolipoyllysine; (S)-2-Methylbutanoyl-CoA; Lipoyl-AMP; (R)-Lipoate; [Dihydrolipoyllysine-residue succinyltransferase] S-succinyldihydrolipoyllysine; [Dihydrolipoyllysine-residue acetyltransferase] S-acetyldihydrolipoyllysine; [Glycine cleavage system H]-N6-octanoyl-L-lysine; [Lipoyl-carrier protein E2]-N6-octanoyl-L-lysine; Dihydrolipoyl-AMP; 4-Carboxy-1-hydroxybutyryl-ThPP

Modules complete in this genome:
- Pyruvate oxidation, pyruvate => acetyl-CoA (M00307)

Related pathways:
- Citrate cycle (TCA cycle); Fatty acid biosynthesis; Glycine, serine and threonine metabolism; Valine, leucine and isoleucine degradation; Lysine degradation; Pyruvate metabolism
